Organism: Ascosphaera apis ARSEF 7405. Proteins placed by automatic annotation (unreviewed entries).

Other members. Genes: AAP_00591 (A0A168CS93)

Pathway: terpenoid biosynthesis (secondary metabolite biosynthesis) in Ascosphaera apis ARSEF 7405.
